Chlorophyll biosynthesis in Erythrobacter neustonensis

Class: Porphyrin-containing compound metabolism. Proteins placed by automatic annotation (unreviewed entries).

Member: magnesium-protoporphyrin IX monomethyl ester (oxidative) cyclase (EC 1.14.13.81). Genes: acsF (A9D12_01410, A0A192D1J3)
  Mg-protoporphyrin IX 13-monomethyl ester + 3 NADPH + 3 O2 + 2 H(+) = 3,8-divinyl protochlorophyllide a + 3 NADP(+) + 5 H2O [RHEA:33235]
Member: 3,8-divinyl protochlorophyllide a 8-vinyl-reductase (NADPH) (EC 1.3.1.75). Genes: A9D12_07260 (A0A192D3T7)
  protochlorophyllide a + NADP(+) = 3,8-divinyl protochlorophyllide a + NADPH + H(+) [RHEA:48884]
